# Protein modification > phosphorylation > TKL protein kinase superfamily > LRR-XIII protein kinase families

Organism: Beta vulgaris
Source: MapMan bin assignment (PLAZA 5.0)

Protein modification > phosphorylation > TKL protein kinase superfamily > LRR-XIII protein kinase families > protein kinase (LRR-XIIIa) (3):
EL10Ac4g08450 EL10Ac5g10939 EL10Ac5g11890

Protein modification > phosphorylation > TKL protein kinase superfamily > LRR-XIII protein kinase families > protein kinase (LRR-XIIIb) (1):
EL10Ac2g03766

Identifier: 18.4.1.13
Parent bin: Protein modification > phosphorylation > TKL protein kinase superfamily
Child terms with annotated genes: Protein modification > phosphorylation > TKL protein kinase superfamily > LRR-XIII protein kinase families > protein kinase (LRR-XIIIa) (3); Protein modification > phosphorylation > TKL protein kinase superfamily > LRR-XIII protein kinase families > protein kinase (LRR-XIIIb) (1)
